Organism: Mimulus guttatus
Source: MguttatusCyc enzyme list, placed on PMN pathways by enzyme name (computationally predicted pathway/genome database)

Steps:
1. L-cysteinylglycine + H2O => L-cysteine + glycine (EC 3.4.13.18)
   no enzyme is linked to this step in the database
   follows step 5
2. 5-oxo-L-proline + 2 H2O + ATP => H+ + L-glutamate + phosphate + ADP (EC 3.5.2.9)
   enzyme: 5-oxoprolinase, encoded by Migut.N00430
   follows step 6
3. L-glutamate + L-cysteine + ATP => γ-L-glutamyl-L-cysteine + ADP + phosphate + H+ (EC 6.3.2.2)
   no enzyme is linked to this step in the database
4. glycine + γ-L-glutamyl-L-cysteine + ATP => glutathione + ADP + phosphate + H+ (EC 6.3.2.3)
   enzyme: glutathione synthetase, encoded by Migut.F01584
5. glutathione + a proteinogenic amino acid => an α-(γ-L-glutamyl)-L-amino acid + L-cysteinylglycine (EC 2.3.2.2)
   enzyme: gamma-glutamyltranspeptidase, encoded by Migut.L01482, Migut.I00096, Migut.K00563, Migut.I00093, Migut.I00094, Migut.I00092, Migut.I00095, Migut.J01078, Migut.H02412, Migut.N01373
6. an α-(γ-L-glutamyl)-L-amino acid => an L-amino acid + 5-oxo-L-proline (EC 4.3.2.9)
   no enzyme is linked to this step in the database

Genes (12): Migut.N00430, Migut.F01584, Migut.L01482, Migut.I00096, Migut.K00563, Migut.I00093, Migut.I00094, Migut.I00092, Migut.I00095, Migut.J01078, Migut.H02412, Migut.N01373

Pathway name: γ-glutamyl cycle

Identifier: PWY-4041
Synonyms: glutathione metabolism
Pathway class: Reductant Biosynthesis
Sub-pathways: glutathione biosynthesis
Evidence in the reference record: computational

Summary (from the reference record of this pathway):
General background: The γ-glutamyl cycle has long been regarded as a glutathione-dependent amino acid transport system across membranes into cells such as L-cysteine, L-methionine, and L-glutamine [PMID 5274454]. Others have considered the cycle as a producer of extracellular signals, i.e. gamma-glutamyl amino acids, that are converted, for example to 5-oxoproline, which activates uptake and/or metabolism of amino acids [PMID 2575355]. In either case it has been demonstrated that the γ-glutamyl cycle links the intracellular glutathione biosynthesis and the consumption of glutathione, which represents the major thiol and reductant in eukaryotic organisms. About the pathway: The first step in the cycle comprises the formation of γ-glutamyl amino acids by cleaving the γ-peptide bond between glutamate and cysteine. The enzyme(s), i.e. γ-glutamyltransferase (GGT - syn. γ-glutamyl transpeptidase, EC 2.3.2.2) has been identified and partially characterized in Arabidopsis thaliana. It has been shown that the two identified genes encoding GGT are differentially expressed indicating variant functions in special tissues [PMID 17316175]. The following steps catalyzed by γ-glutamylcyclotransferase and 5-oxoprolinase producing 5-oxoproline and L-glutamate, respectively. Those enzymes have not yet been characterized in Arabidopsis, but have been shown to be present in plants [PMID 9601076] [PMID 7445678] [PMID 16660609] [PMID 11302195]. The final steps to close the cycle are carried out by glutamate-cysteine ligase and glutathione-synthase. The formation of the amide linkage between cycsteine and glutamate is catalyzed by the glutamate-cysteine ligase; the reaction has been regarded as rate-limiting step in the formation of glutathione and was characterized in Arabidopsis thaliana [PMID 1112810] [PMID 7937837]. Glutathione synthetase is a physiological dimer and catalyzes the ATP-dependent conversion of L-γ-glutamylcysteine to glutathione. The enzyme has been found and characterized in Arabidopsis confirming its molecular function by recombinant expressed protein and functional complementation of glutathione synthase deficient heterologous organisms [PMID 8612643] [PMID 8914526] [PMID 15302873].
